Organism: Manihot esculenta
Source: MapMan bin assignment (MapMan store resource 540)

Genes assigned to this bin (1):
- LOC110626393 (periodic tryptophan protein 2)

MapMan bin: Protein biosynthesis > ribosome biogenesis > small ribosomal subunit (SSU) > SSU processome > pre-40S ribosomal subunit nuclear assembly > UtpB module > assembly factor (PWP2/UTP1)
Identifier: 17.1.3.2.1.3.5
Parent bin: Protein biosynthesis > ribosome biogenesis > small ribosomal subunit (SSU) > SSU processome > pre-40S ribosomal subunit nuclear assembly > UtpB module
